Organism: Mus musculus
Source: Rat Genome Database disease ontology annotations
Evidence codes: ISO sequence orthology

Genes annotated directly (1):
- Rbbp8 (retinoblastoma binding protein 8, endonuclease): ISO from CTD; ISO from OMIM; ISO from ClinVar PMID:17576681

Disease: Microcephaly with Mental Retardation and Digital Anomalies
Identifier: DOID:9008107
Synonyms: Jawad syndrome; JWDS; Kelly syndrome
Parent terms: is a intellectual disability; is a microcephaly; is a Congenital Hand Deformities
